AMP biosynthesis via de novo pathway in Legionella beliardensis

Class: Purine metabolism. Proteins placed by automatic annotation (unreviewed entries).

Sub-pathway: AMP from IMP
Step 1 of 2: adenylosuccinate synthase (EC 6.3.4.4). Genes: purA (NCTC13315_00574, A0A378HZW9)
  IMP + L-aspartate + GTP = N(6)-(1,2-dicarboxyethyl)-AMP + GDP + phosphate + 2 H(+) [RHEA:15753]
Step 2 of 2: adenylosuccinate lyase (EC 4.3.2.2). Genes: purB (NCTC13315_00882, A0A378I036)
  N(6)-(1,2-dicarboxyethyl)-AMP = fumarate + AMP [RHEA:16853]
  (2S)-2-[5-amino-1-(5-phospho-beta-D-ribosyl)imidazole-4-carboxamido]succinate = 5-amino-1-(5-phospho-beta-D-ribosyl)imidazole-4-carboxamide + fumarate [RHEA:23920]
